Organism: Quercus lobata
Source: MapMan bin assignment (PLAZA 5.0)

Genes assigned to this bin (6):
- LOC115994759 (Major facilitator superfamily protein)
- QL09p032926
- LOC115954576 (Major facilitator superfamily protein)
- QL09p032928
- LOC115995235 (Major facilitator superfamily protein)
- LOC115974820 (Major facilitator superfamily protein)

MapMan bin: Solute transport > carrier-mediated transport > MFS superfamily > small solute transporter (BT1)
Identifier: 24.2.2.5
Parent bin: Solute transport > carrier-mediated transport > MFS superfamily
